Organism: Physcomitrium patens
Source: MapMan bin assignment (PLAZA 5.0)

Genes assigned to this bin (1):
- LOC112282389 (N-acylphosphatidylethanolamine synthase)

MapMan bin: Lipid metabolism > glycerolipid biosynthesis > phosphatidate > lyso-glycerophospholipid acyltransferase
Identifier: 5.2.1.5
Parent bin: Lipid metabolism > glycerolipid biosynthesis > phosphatidate
